Tricarboxylic acid cycle in Brochothrix thermosphacta

Class: Carbohydrate metabolism. Proteins placed by automatic annotation (unreviewed entries).

Sub-pathway: (S)-malate from fumarate
Step 1 of 1: fumarate hydratase (EC 4.2.1.2). Genes: fumC (CNY62_02735, A0A1D2LTU1)
  (S)-malate = fumarate + H2O [RHEA:12460]

Sub-pathway: isocitrate from oxaloacetate
Step 1 of 2: citrate synthase (unknown stereospecificity) (EC 2.3.3.16); citrate (Si)-synthase (EC 2.3.3.1). Genes: CNY62_08805 (A0A1D2KCE5)
  oxaloacetate + acetyl-CoA + H2O = citrate + CoA + H(+) [RHEA:16845]
Step 2 of 2: aconitate hydratase (EC 4.2.1.3). Genes: acnA (CNY62_12660, A0A1D2K4S7)
  citrate = D-threo-isocitrate [RHEA:10336]
